A KEGG organism pathway
Organism: Apium graveolens (celery) (Eukaryotes > Plants > Eudicots > Parsley family)
Projected from a reference pathway through KEGG orthologs, so not all of it need apply to this organism.
Only part of this genome's gene assignments is listed here.

Reaction sequence 1 (genes listed for only part of it):
Step 1: Oxaloacetate => Phosphoenolpyruvate. ATP + Oxaloacetate <=> ADP + Phosphoenolpyruvate + CO2 (R00341, EC 4.1.1.49). Catalysed by phosphoenolpyruvate carboxykinase (ATP): 141723409.
Step 2: Phosphoenolpyruvate <=> 2-Phospho-D-glycerate. Reaction R00658.
Step 3: 2-Phospho-D-glycerate <=> 3-Phospho-D-glycerate. Reaction R01518.
Step 4: 3-Phospho-D-glycerate <=> 3-Phospho-D-glyceroyl phosphate. Reaction R01512.
Step 5: 3-Phospho-D-glyceroyl phosphate <=> D-Glyceraldehyde 3-phosphate. D-Glyceraldehyde 3-phosphate + Orthophosphate + NAD+ <=> 3-Phospho-D-glyceroyl phosphate + NADH + H+ (R01061, EC 1.2.1.12). Catalysed by glyceraldehyde 3-phosphate dehydrogenase (phosphorylating): 141717611.
Step 6: D-Glyceraldehyde 3-phosphate <=> Glycerone phosphate. Reaction R01015.
Step 7: Glycerone phosphate + D-Glyceraldehyde 3-phosphate <=> D-Fructose 1,6-bisphosphate. D-Fructose 1,6-bisphosphate <=> Glycerone phosphate + D-Glyceraldehyde 3-phosphate (R01068, EC 4.1.2.13). Catalysed by fructose-bisphosphate aldolase, class I: 141711831.
Step 8: D-Fructose 1,6-bisphosphate => D-Fructose 6-phosphate. D-Fructose 1,6-bisphosphate + H2O <=> D-Fructose 6-phosphate + Orthophosphate (R00762, EC 3.1.3.11). Catalysed by fructose-1,6-bisphosphatase I: 141668655.

Further reactions:
- alpha-D-Glucose => alpha-D-Glucose 6-phosphate. ATP + alpha-D-Glucose <=> ADP + alpha-D-Glucose 6-phosphate (R01786, EC 2.7.1.1). Catalysed by hexokinase: 141698437, 141723905.
- D-Fructose 6-phosphate => D-Fructose 1,6-bisphosphate. ATP + D-Fructose 6-phosphate <=> ADP + D-Fructose 1,6-bisphosphate (R00756, EC 2.7.1.11). Catalysed by 6-phosphofructokinase 1: 141672584.
- Phosphoenolpyruvate => Pyruvate. ATP + Pyruvate <=> ADP + Phosphoenolpyruvate (R00200, EC 2.7.1.40). Catalysed by pyruvate kinase: 141664246, 141677228, 141683547, 141698356, 141708248, 141709007, 141713043, 141713542.
- Pyruvate + Thiamin diphosphate => 2-(alpha-Hydroxyethyl)thiamine diphosphate. Pyruvate + Thiamin diphosphate <=> 2-(alpha-Hydroxyethyl)thiamine diphosphate + CO2 (R00014, EC 4.1.1.1). Catalysed by pyruvate decarboxylase: 141692580.
- beta-D-Glucose => beta-D-Glucose 6-phosphate. ATP + beta-D-Glucose <=> ADP + beta-D-Glucose 6-phosphate (R01600, EC 2.7.1.1). Catalysed by hexokinase: 141698437, 141723905.
- D-Fructose 6-phosphate <=> D-Fructose 1,6-bisphosphate. Diphosphate + D-Fructose 6-phosphate <=> Orthophosphate + D-Fructose 1,6-bisphosphate (R00764, EC 2.7.1.90). Catalysed by diphosphate-dependent phosphofructokinase: 141708997.
- D-Glyceraldehyde 3-phosphate => 3-Phospho-D-glycerate. D-Glyceraldehyde 3-phosphate + NADP+ + H2O <=> 3-Phospho-D-glycerate + NADPH + H+ (R01058, EC 1.2.1.9). Catalysed by glyceraldehyde-3-phosphate dehydrogenase (NADP+): 141706906.
- Pyruvate <=> Phosphoenolpyruvate. ATP + Pyruvate + Orthophosphate <=> AMP + Phosphoenolpyruvate + Diphosphate (R00206, EC 2.7.9.1). Catalysed by pyruvate, orthophosphate dikinase: 141659195.
- 2-(alpha-Hydroxyethyl)thiamine diphosphate => Acetaldehyde. Acetaldehyde + Thiamin diphosphate <=> 2-(alpha-Hydroxyethyl)thiamine diphosphate (R00755, EC 4.1.1.1). Catalysed by pyruvate decarboxylase: 141692580.
- Acetaldehyde <=> Acetate. Acetaldehyde + NAD+ + H2O <=> Acetate + NADH + H+ (R00710, EC 1.2.1.3). Catalysed by aldehyde dehydrogenase (NAD+): 141667324; aldehyde dehydrogenase family 7 member A1: 141683373.
- (S)-Lactate <=> Pyruvate. (S)-Lactate + NAD+ <=> Pyruvate + NADH + H+ (R00703, EC 1.1.1.27). Catalysed by L-lactate dehydrogenase: 141701529.
- Ethanol <=> Acetaldehyde. Ethanol + NADP+ <=> Acetaldehyde + NADPH + H+ (R00746, EC 1.1.1.2). Catalysed by alcohol dehydrogenase (NADP+): 141718481, 141724832.
- Ethanol <=> Acetaldehyde. Ethanol + NAD+ <=> Acetaldehyde + NADH + H+ (R00754, EC 1.1.1.1). Catalysed by alcohol dehydrogenase class-P: 141659734, 141720737.

This pathway is Glycolysis / Gluconeogenesis - Apium graveolens (celery).
KEGG pathway agrv00010
Class: Metabolism > Carbohydrate metabolism

Modules complete in this genome:
- Glycolysis, core module involving three-carbon compounds (M00002)
- Gluconeogenesis, oxaloacetate => fructose-6P (M00003)
- Glycolysis (Embden-Meyerhof pathway), glucose => pyruvate (M00001)
